Pentose Phosphate Pathway (SMP0646293)

Organism: Helicobacter cinaedi CCUG 18818 = ATCC BAA-847
Category: Metabolite Pathway / Metabolic
Propagated by homology from SMP0000912

Proteins:
Oxidoreductase; Ribulose-phosphate 3-epimerase; Pyruvate dehydrogenase; Ribose-5-phosphate isomerase B; Succinyl-diaminopimelate desuccinylase; Transketolase

Genes in the diagram:
HCBAA847_2022, HCBAA847_0918, rpe, HCBAA847_0194

Compounds and other labels in the diagram:
6-Phosphogluconic acid; 6-Phosphonoglucono-D-lactone; Carbon dioxide; Chorismate; D-Erythrose 4-phosphate; D-Glyceraldehyde 3-phosphate; D-Ribose 5-phosphate; D-Ribulose 5-phosphate; D-Sedoheptulose 7-phosphate; Hydrogen Ion; NADP; NADPH; Protein; Water; Xylulose 5-phosphate; β-D-Fructose 6-phosphate; β-D-Glucose 6-phosphate

Reactions among these elements:
1. D-Glyceraldehyde 3-phosphate + D-Sedoheptulose 7-phosphate <=> D-Ribose 5-phosphate + Xylulose 5-phosphate; enzyme: Transketolase, transketolase
2. β-D-Fructose 6-phosphate + D-Glyceraldehyde 3-phosphate <=> Xylulose 5-phosphate + D-Erythrose 4-phosphate; enzyme: Transketolase
3. D-Ribulose 5-phosphate => Xylulose 5-phosphate; enzyme: Ribulose-phosphate 3-epimerase, ribulose-phosphate 3-epimerase